Aromatic Compound degradation in Legionella israelensis Bercovier 4
Subsystem of EMBL GEMs Legionella israelensis Bercovier 4, a genome-scale metabolic model of Legionella israelensis Bercovier 4. It holds 4 reactions.
The model file names no subsystems; reactions are grouped by the subsystem or pathway that their identifiers have in BiGG, VMH, KEGG or MetaCyc, so a group may be only a fragment of its pathway.

1. Benzoylsuccinyl-CoA thiolase
   CoA + 4 H+ + O-Succinylbenzoyl-CoA ⇌ Succinyl-CoA + Benzoyl-CoA  (cytosol)

2. Succinyl:benzoate CoA transferase
   4 H+ + Succinyl-CoA + Benzoate ⇌ Succinate + Benzoyl-CoA  (cytosol)

3. Benzyl alcohol dehydrogenase, EC 1.1.1.90
   NAD+ + Benzyl alcohol ⇌ H+ + NADH + Benzaldehyde  (cytosol)

4. Benzaldehyde dehydrogenase, EC 1.2.1.29
   H2O + NAD+ + Benzaldehyde → 2 H+ + NADH + Benzoate  (cytosol)